Thiamine diphosphate biosynthesis in Rhodopirellula islandica

Class: Cofactor biosynthesis. Proteins placed by automatic annotation (unreviewed entries).

Sub-pathway: thiamine phosphate from 4-amino-2-methyl-5-diphosphomethylpyrimidine and 4-methyl-5-(2-phosphoethyl)-thiazole
Step 1 of 1: thiamine phosphate synthase (EC 2.5.1.3). Genes: thiE (RISK_002425, A0A0J1BGV9)
  2-(2-carboxy-4-methylthiazol-5-yl)ethyl phosphate + 4-amino-2-methyl-5-(diphosphooxymethyl)pyrimidine + 2 H(+) = thiamine phosphate + CO2 + diphosphate [RHEA:47848]
  2-[(2R,5Z)-2-carboxy-4-methylthiazol-5(2H)-ylidene]ethyl phosphate + 4-amino-2-methyl-5-(diphosphooxymethyl)pyrimidine + 2 H(+) = thiamine phosphate + CO2 + diphosphate [RHEA:47844]
  4-methyl-5-(2-phosphooxyethyl)-thiazole + 4-amino-2-methyl-5-(diphosphooxymethyl)pyrimidine + H(+) = thiamine phosphate + diphosphate [RHEA:22328]

Sub-pathway: thiamine diphosphate from thiamine phosphate
Step 1 of 1: thiamine-phosphate kinase (EC 2.7.4.16). Genes: thiL (RISK_005811, A0A0J1B6N3)
  thiamine phosphate + ATP = thiamine diphosphate + ADP [RHEA:15913]

Not placed at a step:
Member: phosphomethylpyrimidine synthase (EC 4.1.99.17). Genes: thiC (RISK_003495, A0A0J1BD83)
  5-amino-1-(5-phospho-beta-D-ribosyl)imidazole + S-adenosyl-L-methionine = 4-amino-2-methyl-5-(phosphooxymethyl)pyrimidine + CO + 5'-deoxyadenosine + formate + L-methionine + 3 H(+) [RHEA:24840]
Member: thiazole synthase (EC 2.8.1.10). Genes: thiG (RISK_002081, A0A0J1EIX4)
  [ThiS sulfur-carrier protein]-C-terminal-Gly-aminoethanethioate + 2-iminoacetate + 1-deoxy-D-xylulose 5-phosphate = [ThiS sulfur-carrier protein]-C-terminal Gly-Gly + 2-[(2R,5Z)-2-carboxy-4-methylthiazol-5(2H)-ylidene]ethyl phosphate + 2 H2O + H(+) [RHEA:26297]
